EMBL GEMs Flavobacterium soli DSM 19725: Transport
Organism: Flavobacterium soli DSM 19725
41 reactions and 15 genes.
The model file names no subsystems; reactions are grouped by the subsystem or pathway that their identifiers have in BiGG, VMH, KEGG or MetaCyc, so a group may be only a fragment of its pathway.

1. 2 Phosphoglycolate transport inout via proton symport
   H+ [extracellular space] + 2-Phosphoglycolate [extracellular space] <=> 2-Phosphoglycolate [cytosol] + H+ [cytosol]

2. 5 Methylthio D ribose transport inout via proton symport
   5-Methylthio-D-ribose [extracellular space] + H+ [extracellular space] <=> 5-Methylthio-D-ribose [cytosol] + H+ [cytosol]

3. Adenosine transport in via proton symport
   Adenosine [extracellular space] + H+ [extracellular space] => Adenosine [cytosol] + H+ [cytosol]
   Genes: WP_026704998.1

4. L-arabinose transport via proton symport
   L-Arabinose [extracellular space] + H+ [extracellular space] <=> L-Arabinose [cytosol] + H+ [cytosol]

5. L aspartate reversible transport via proton symport
   L-Aspartate [extracellular space] + H+ [extracellular space] <=> L-Aspartate [cytosol] + H+ [cytosol]
   Genes: WP_026705566.1

6. Cadmium transport out via ABC system, EC 3.6.3.46
   ATP [cytosol] + Cadmium [cytosol] + H2O [cytosol] => ADP [cytosol] + H+ [cytosol] + Phosphate [cytosol] + Cadmium [extracellular space]
   Genes: WP_026704808.1

7. Citrate transport in via Ni complex
   Citrate [extracellular space] + H+ [extracellular space] + Nickel [extracellular space] => Citrate [cytosol] + H+ [cytosol] + Nickel [cytosol]

8. Copper export via ATPase, EC 3.6.3.4
   ATP [cytosol] + Cu2+ [cytosol] + H2O [cytosol] => ADP [cytosol] + H+ [cytosol] + Phosphate [cytosol] + Cu2+ [extracellular space]
   Genes: WP_026704791.1 or WP_026706440.1

9. Cytidine transport in via proton symport
   Cytidine [extracellular space] + H+ [extracellular space] => Cytidine [cytosol] + H+ [cytosol]
   Genes: WP_026704998.1

10. Dextrin transport in via proton symport
   H+ [extracellular space] + Dextrin [extracellular space] => H+ [cytosol] + Dextrin [cytosol]

11. Dihydroxyacetone transport via facilitated diffusion
   Dihydroxyacetone [extracellular space] <=> Dihydroxyacetone [cytosol]

12. Iron (II) transport via ABC system
   ATP [cytosol] + H2O [cytosol] + Fe2+ [extracellular space] => ADP [cytosol] + Fe2+ [cytosol] + H+ [cytosol] + Phosphate [cytosol]
   Genes: WP_026703701.1 or WP_026704106.1

13. Fumarate reversible transport via symport
   Fumarate [extracellular space] + H+ [extracellular space] <=> Fumarate [cytosol] + H+ [cytosol]
   Genes: WP_026705566.1

14. D galactose transport in via proton symport
   D-Galactose [extracellular space] + H+ [extracellular space] => D-Galactose [cytosol] + H+ [cytosol]
   Genes: WP_026704746.1 or WP_026705642.1

15. D-galacturonate transport via proton symport, reversible
   D-Galacturonate [extracellular space] + H+ [extracellular space] <=> D-Galacturonate [cytosol] + H+ [cytosol]
   Genes: WP_026704892.1

16. D-glucuronate transport via proton symport, reversible
   D-Glucuronate [extracellular space] + H+ [extracellular space] <=> D-Glucuronate [cytosol] + H+ [cytosol]
   Genes: WP_026704892.1

17. Glucan transport via ATP transporter
   ATP [cytosol] + H2O [cytosol] + Beta-1,3/1,4-glucan (Barley, n=6, Glc beta1->3,4 Glc) [extracellular space] => ADP [cytosol] + H+ [cytosol] + Phosphate [cytosol] + Beta-1,3/1,4-glucan (Barley, n=6, Glc beta1->3,4 Glc) [cytosol]

18. Glucan transport via ATP transporter
   ATP [cytosol] + H2O [cytosol] + Beta-1,3/1,4-glucan (Barley, n=4, Glc beta1->3,4 Glc) [extracellular space] => ADP [cytosol] + H+ [cytosol] + Phosphate [cytosol] + Beta-1,3/1,4-glucan (Barley, n=4, Glc beta1->3,4 Glc) [cytosol]

19. L glutamate transport via proton symport  reversible
   L-Glutamate [extracellular space] + H+ [extracellular space] <=> L-Glutamate [cytosol] + H+ [cytosol]
   Genes: WP_026705566.1

20. Na+/glutamate symport
   L-Glutamate [extracellular space] + Sodium [extracellular space] => L-Glutamate [cytosol] + Sodium [cytosol]
   Genes: WP_026705566.1

21. H2CO3TP
   Carbonic acid [extracellular space] <=> Carbonic acid [cytosol]

22. Hexadecanoate transport via proton symport
   H+ [periplasm] + Hexadecanoate (n-C16:0) [periplasm] => H+ [cytosol] + Hexadecanoate (n-C16:0) [cytosol]
   Genes: WP_026706337.1

23. Indoleacetaldehyde transport  extracellular
   Indole 3 acetaldehyde [cytosol] <=> Indole 3 acetaldehyde [extracellular space]

24. L-isoleucine transport via ABC system
   ATP [cytosol] + H2O [cytosol] + L-Isoleucine [extracellular space] => ADP [cytosol] + H+ [cytosol] + L-Isoleucine [cytosol] + Phosphate [cytosol]

25. Inosine transport in via proton symport
   H+ [extracellular space] + Inosine [extracellular space] => H+ [cytosol] + Inosine [cytosol]
   Genes: WP_026704998.1

26. Inositol transport in via proton symport
   H+ [extracellular space] + Myo-Inositol [extracellular space] <=> H+ [cytosol] + Myo-Inositol [cytosol]

27. Potassium transport via uniport (facilitated diffusion)
   Potassium [extracellular space] => Potassium [cytosol]
   Genes: WP_026706418.1

28. Lactose transport via PEP:Pyr PTS
   Phosphoenolpyruvate [cytosol] + Lactose [extracellular space] => Pyruvate [cytosol] + Lactose-6-phosphate [cytosol]

29. L malate reversible transport via proton symport
   H+ [extracellular space] + L-Malate [extracellular space] <=> H+ [cytosol] + L-Malate [cytosol]
   Genes: WP_026705566.1

30. Maltose transport via ABC system, EC 3.6.3.19
   ATP [cytosol] + H2O [cytosol] + Maltose [extracellular space] => ADP [cytosol] + H+ [cytosol] + Maltose [cytosol] + Phosphate [cytosol]

31. MALTHPabc
   ATP [cytosol] + H2O [cytosol] + Maltoheptaose [extracellular space] => ADP [cytosol] + H+ [cytosol] + Maltoheptaose [cytosol] + Phosphate [cytosol]

32. Magnesium transport in/out via permease (no H+)
   Magnesium [extracellular space] => Magnesium [cytosol]
   Genes: WP_026703537.1 or WP_026704923.1

33. O-antigen unit (O5) translocase
   H+ [periplasm] + Undecaprenyl diphosphate galactose-rhamnose-mannose-abequose-acetyl [cytosol] => H+ [cytosol] + Undecaprenyl diphosphate galactose-rhamnose-mannose-abequose-acetyl [periplasm]

34. O-antigen unit (O5) translocase
   Undecaprenyl diphosphate galactose-rhamnose-mannose-abequose-acetyl [periplasm] => Undecaprenyl diphosphate galactose-rhamnose-mannose-abequose-acetyl [extracellular space]

35. O Phospho L serine transport in via proton symport
   H+ [extracellular space] + O-Phospho-L-serine [extracellular space] <=> H+ [cytosol] + O-Phospho-L-serine [cytosol]

36. Sulfate transport in via proton symport
   H+ [extracellular space] + Sulfate [extracellular space] => H+ [cytosol] + Sulfate [cytosol]
   Genes: WP_026706110.1

37. Sulfur diffusion
   Sulfur [extracellular space] <=> Sulfur [cytosol]
   Genes: none (spontaneous)

38. Thymidine transport in via proton symport
   H+ [extracellular space] + Thymidine [extracellular space] => H+ [cytosol] + Thymidine [cytosol]
   Genes: WP_026704998.1

39. Trehalose transport via PEP:Pyr PTS, EC 2.7.1.69
   Phosphoenolpyruvate [cytosol] + Trehalose [extracellular space] => Pyruvate [cytosol] + Alpha,alpha'-Trehalose 6-phosphate [cytosol]

40. L-valine transport via ABC system
   ATP [cytosol] + H2O [cytosol] + L-Valine [extracellular space] => ADP [cytosol] + H+ [cytosol] + Phosphate [cytosol] + L-Valine [cytosol]

41. Oligo-xylan ABC transport
   ATP [cytosol] + H2O [cytosol] + Xylan (4 backbone units, 1 glcur side chain) [extracellular space] => ADP [cytosol] + H+ [cytosol] + Phosphate [cytosol] + Xylan (4 backbone units, 1 glcur side chain) [cytosol]

Genes: WP_026704998.1, WP_026705566.1, WP_026704808.1, WP_026704791.1, WP_026706440.1, WP_026703701.1, WP_026704106.1, WP_026704746.1, WP_026705642.1, WP_026704892.1, WP_026706337.1, WP_026706418.1, WP_026703537.1, WP_026704923.1, WP_026706110.1